D-Amino acid metabolism - Nocardiopsis eucommiae
KEGG pathway nec00470
Organism: Nocardiopsis eucommiae (Prokaryotes > Bacteria > Actinomycetota > Nocardiopsis)
Derived from the reference map by orthology, which does not show that the pathway is active here.
Class: Metabolism > Metabolism of other amino acids

Reactions:
  D-Alanine => D-Alanyl-D-alanine. ATP + 2 D-Alanine <=> ADP + Orthophosphate + D-Alanyl-D-alanine (R01150, EC 6.3.2.4). Catalysed by D-alanine-D-alanine ligase: KGD82_22410, KGD82_14530.
  D-Glutamine => D-Glutamate. D-Glutamine + H2O <=> D-Glutamate + Ammonia (R01579, EC 3.5.1.2). Catalysed by phosphoribosylformylglycinamidine synthase subunit PurQ / glutaminase: purQ (KGD82_01040).
  LL-2,6-Diaminoheptanedioate <=> meso-2,6-Diaminoheptanedioate (R02735, EC 5.1.1.7). Catalysed by diaminopimelate epimerase: KGD82_19585.
